TRNA-queuosine biosynthesis in Rickettsia akari str. Hartford

Class: tRNA modification. Proteins placed by automatic annotation (unreviewed entries).

Member: epoxyqueuosine reductase (EC 1.17.99.6). Genes: queH (A1C_06595, A8GQ67)
  epoxyqueuosine(34) in tRNA + AH2 = queuosine(34) in tRNA + A + H2O [RHEA:32159]
